DNA replication in Legionella donaldsonii

Class: Genetic information processing. Proteins placed by automatic annotation (unreviewed entries).

Member: ribonucleoside-diphosphate reductase (EC 1.17.4.1). Genes: nrdA (NCTC13292_02045, A0A378J755), nrdB (NCTC13292_02046, A0A378J8H2)
  a 2'-deoxyribonucleoside 5'-diphosphate + [thioredoxin]-disulfide + H2O = a ribonucleoside 5'-diphosphate + [thioredoxin]-dithiol [RHEA:23252]
